# Pertussis - Caballeronia cordobensis
KEGG pathway bue05133
Organism: Caballeronia cordobensis (Prokaryotes > Bacteria > Betaproteobacteria > Caballeronia)
Genes are placed on KEGG's reference pathway by orthology. The organism may not use every step.
Class: Human Diseases > Infectious disease: bacterial

[Interactions and regulation (reference wiring, genes placed by orthology)]
- Magnesium sulfate is linked to BRPE67_BCDS13890 [evgS] (relation type not given).
- Nicotinate is linked to BRPE67_BCDS13890 [evgS] (relation type not given).
- fimA/BRPE67_BCDS05820 [fimA]/BRPE67_BCDS12230 [fimA] is linked to Heparin (relation type not given).
- BRPE67_BCDS05600 [fhaB] is linked to Glycolipid (relation type not given).

[Genes]
- BRPE67_BCDS05820: putative fimbrial subunit [K07345]
- BRPE67_BCDS12230: fimbrial protein [K07345]
- fimA (BRPE67_BCDS12240): P pilus assembly protein, pilin FimA [K07345]
- fimA (BRPE67_BCDS12300): major type 1 subunit fimbrin [K07345]
- BRPE67_BCDS05840: fimbrial biogenesis outer membrane usher protein [K07347]
- BRPE67_BCDS12280: putative membrane protein [K07347]
- papC (BRPE67_DCDS00770): putative fimbrial biogenesis outer membrane usher protein PapC [K07347]
- BRPE67_BCDS13890: Hpt sensor hybrid histidine kinase [K07679; EC 2.7.13.3]
- hlyD (BRPE67_BCDS07630): secretion protein HlyD family protein [K11003]
- BRPE67_BCDS07650: cyclic nucleotide-regulated ABC bacteriocin/lantibiotic exporters [K11004]
- tolC (BRPE67_BCDS12170): TolC family type I secretion outer membrane protein [K12340]
- BRPE67_BCDS05600: filamentous haemagglutinin family outer membrane protein precursor [K15125]
